Organism: Zea mays HP301
Source: MaizeGDB_E2P2_HP301 E2P2 pathway table (computationally predicted pathway/genome database)

Reactions in order:
1. ATP + L-methionine + H2O => S-adenosyl-L-methionine + phosphate + diphosphate (EC 2.5.1.6)
   enzyme: methionine adenosyltransferase, encoded by Zm00027ab132160, Zm00027ab263730, Zm00027ab345160, Zm00027ab359840, Zm00027ab423970
2. S-adenosyl-L-methionine => H+ + S-methyl-5'-thioadenosine + 1-aminocyclopropane-1-carboxylate (EC 4.4.1.14)
   enzyme: 1-aminocyclopropane-1-carboxylate synthase, encoded by Zm00027ab056250, Zm00027ab073430, Zm00027ab121740, Zm00027ab324390, Zm00027ab383130, Zm00027ab435050
3. H+ + L-ascorbate + 1-aminocyclopropane-1-carboxylate + dioxygen => 2 H2O + ethene + dehydroascorbate + hydrogen cyanide + CO2 (EC 1.14.17.4)
   enzyme: aminocyclopropanecarboxylate oxidase, encoded by Zm00027ab091970, Zm00027ab150910, Zm00027ab155590, Zm00027ab196430, Zm00027ab205050, Zm00027ab230150, Zm00027ab240990, Zm00027ab260810, Zm00027ab282340, Zm00027ab319340, Zm00027ab362090, Zm00027ab410000, Zm00027ab424850, Zm00027ab424880, Zm00027ab424890, Zm00027ab424900, Zm00027ab424970

Genes (28): Zm00027ab132160, Zm00027ab263730, Zm00027ab345160, Zm00027ab359840, Zm00027ab423970, Zm00027ab056250, Zm00027ab073430, Zm00027ab121740, Zm00027ab324390, Zm00027ab383130, Zm00027ab435050, Zm00027ab091970, Zm00027ab150910, Zm00027ab155590, Zm00027ab196430, Zm00027ab205050, Zm00027ab230150, Zm00027ab240990, Zm00027ab260810, Zm00027ab282340, Zm00027ab319340, Zm00027ab362090, Zm00027ab410000, Zm00027ab424850, Zm00027ab424880, Zm00027ab424890, Zm00027ab424900, Zm00027ab424970

Pathway name: ethylene biosynthesis I (plants)

Identifier: ETHYL-PWY
Synonyms: ethene biosynthesis from methionine
Pathway class: Ethene Biosynthesis
Evidence in the reference record: experimental
References: PMID 19947911

Summary (from the reference record of this pathway):
General Information: Bacteria, fungi, and plants produce ethylene. In plants, ethylene is an important hormone that regulates plant growth and development. It is well-known as a fruit-ripening hormone and is biologically active in trace amounts. Ethylene also plays a general role as a growth inhibitor in promoting leaf and flower senescence and abscission. In plants, methionine is the only known precursor of ethylene biosynthesis. Ethylene is synthesized from methionine through intermediates S-adenosyl-methionine (SAM) and aminocyclopropane-carboxylate (ACC). Ethylene synthesis can be induced by environmental stress and other plant growth hormones such as auxin. Its production and action can be inhibited by specific ethylene inhibitors such as silver and high concentration of CO2.
